# LOC103848381 targets (part 1 of 2)

Organism: Brassica rapa
Source: PlantRegMap

Genes with the motif in their promoter (2208):
LOC103249164, LOC103827509, LOC103827550, LOC103827570, LOC103827573, LOC103827591, LOC103827596, LOC103827624, LOC103827673, LOC103827689, LOC103827691, LOC103827696, LOC103827702, LOC103827704, LOC103827731, LOC103827733, LOC103827734, LOC103827737, LOC103827742, LOC103827761, LOC103827785, LOC103827788, LOC103827794, LOC103827797, LOC103827799,
LOC103827807, LOC103827904, LOC103827909, LOC103827991, LOC103827994, LOC103827997, LOC103827999, LOC103828018, LOC103828106, LOC103828128, LOC103828152, LOC103828258, LOC103828264, LOC103828297, LOC103828329, LOC103828342, LOC103828369, LOC103828415, LOC103828416, LOC103828444, LOC103828503, LOC103828519, LOC103828524, LOC103828529, LOC103828581,
LOC103828597, LOC103828599, LOC103828605, LOC103828611, LOC103828617, LOC103828621, LOC103828622, LOC103828650, LOC103828685, LOC103828704, LOC103828755, LOC103828778, LOC103828792, LOC103828794, LOC103828849, LOC103828864, LOC103828904, LOC103828917, LOC103828921, LOC103828938, LOC103828977, LOC103828987, LOC103828993, LOC103829027, LOC103829033,
LOC103829049, LOC103829104, LOC103829120, LOC103829126, LOC103829128, LOC103829172, LOC103829174, LOC103829305, LOC103829324, LOC103829398, LOC103829402, LOC103829414, LOC103829508, LOC103829515, LOC103829544, LOC103829568, LOC103829570, LOC103829582, LOC103829605, LOC103829626, LOC103829632, LOC103829694, LOC103829698, LOC103829699, LOC103829708,
LOC103829774, LOC103829809, LOC103829837, LOC103829868, LOC103829882, LOC103829883, LOC103829915, LOC103829934, LOC103829955, LOC103829956, LOC103829971, LOC103829977, LOC103829987, LOC103829998, LOC103830015, LOC103830075, LOC103830135, LOC103830177, LOC103830241, LOC103830251, LOC103830263, LOC103830268, LOC103830275, LOC103830302, LOC103830470,
LOC103830504, LOC103830518, LOC103830563, LOC103830572, LOC103830579, LOC103830675, LOC103830684, LOC103830690, LOC103830708, LOC103830726, LOC103830741, LOC103830747, LOC103830761, LOC103830772, LOC103830776, LOC103830780, LOC103830794, LOC103830807, LOC103830842, LOC103830852, LOC103830895, LOC103830901, LOC103830908, LOC103830934, LOC103830951,
LOC103830981, LOC103830988, LOC103830997, LOC103831034, LOC103831051, LOC103831052, LOC103831064, LOC103831119, LOC103831128, LOC103831137, LOC103831146, LOC103831147, LOC103831150, LOC103831193, LOC103831211, LOC103831212, LOC103831220, LOC103831256, LOC103831259, LOC103831305, LOC103831373, LOC103831401, LOC103831431, LOC103831491, LOC103831497,
LOC103831514, LOC103831549, LOC103831554, LOC103831566, LOC103831587, LOC103831591, LOC103831654, LOC103831667, LOC103831668, LOC103831693, LOC103831709, LOC103831712, LOC103831715, LOC103831720, LOC103831737, LOC103831739, LOC103831745, LOC103831750, LOC103831874, LOC103831876, LOC103831894, LOC103831959, LOC103832019, LOC103832083, LOC103832084,
LOC103832086, LOC103832106, LOC103832177, LOC103832178, LOC103832184, LOC103832205, LOC103832240, LOC103832271, LOC103832285, LOC103832307, LOC103832355, LOC103832373, LOC103832395, LOC103832442, LOC103832477, LOC103832483, LOC103832502, LOC103832529, LOC103832545, LOC103832628, LOC103832634, LOC103832638, LOC103832670, LOC103832693, LOC103832701,
LOC103832705, LOC103832718, LOC103832739, LOC103832750, LOC103832751, LOC103832782, LOC103832785, LOC103832800, LOC103832816, LOC103832890, LOC103832906, LOC103832940, LOC103832989, LOC103833008, LOC103833027, LOC103833031, LOC103833045, LOC103833084, LOC103833129, LOC103833159, LOC103833162, LOC103833197, LOC103833287, LOC103833314, LOC103833320,
LOC103833400, LOC103833403, LOC103833414, LOC103833467, LOC103833521, LOC103833541, LOC103833593, LOC103833610, LOC103833622, LOC103833638, LOC103833673, LOC103833689, LOC103833748, LOC103833753, LOC103833780, LOC103833788, LOC103833793, LOC103833876, LOC103833882, LOC103833889, LOC103833920, LOC103833921, LOC103833922, LOC103833924, LOC103833944,
LOC103833982, LOC103833994, LOC103834069, LOC103834135, LOC103834136, LOC103834212, LOC103834271, LOC103834292, LOC103834314, LOC103834334, LOC103834336, LOC103834376, LOC103834378, LOC103834399, LOC103834400, LOC103834401, LOC103834408, LOC103834411, LOC103834419, LOC103834430, LOC103834454, LOC103834455, LOC103834471, LOC103834494, LOC103834500,
LOC103834510, LOC103834514, LOC103834549, LOC103834550, LOC103834573, LOC103834600, LOC103834685, LOC103834691, LOC103834692, LOC103834710, LOC103834715, LOC103834723, LOC103834724, LOC103834755, LOC103834821, LOC103834826, LOC103834847, LOC103834848, LOC103834856, LOC103834857, LOC103834881, LOC103834883, LOC103834943, LOC103834969, LOC103835068,
LOC103835072, LOC103835074, LOC103835110, LOC103835116, LOC103835151, LOC103835213, LOC103835224, LOC103835232, LOC103835252, LOC103835273, LOC103835279, LOC103835295, LOC103835298, LOC103835299, LOC103835316, LOC103835350, LOC103835357, LOC103835391, LOC103835438, LOC103835466, LOC103835491, LOC103835517, LOC103835523, LOC103835525, LOC103835561,
LOC103835565, LOC103835571, LOC103835582, LOC103835593, LOC103835604, LOC103835633, LOC103835686, LOC103835701, LOC103835760, LOC103835786, LOC103835799, LOC103835801, LOC103835810, LOC103835843, LOC103835889, LOC103835929, LOC103836026, LOC103836031, LOC103836182, LOC103836197, LOC103836201, LOC103836271, LOC103836273, LOC103836278, LOC103836286,
LOC103836289, LOC103836298, LOC103836352, LOC103836382, LOC103836385, LOC103836406, LOC103836420, LOC103836445, LOC103836446, LOC103836451, LOC103836571, LOC103836625, LOC103836636, LOC103836672, LOC103836691, LOC103836757, LOC103836767, LOC103836789, LOC103836792, LOC103836798, LOC103836807, LOC103836919, LOC103836947, LOC103837016, LOC103837040,
LOC103837047, LOC103837069, LOC103837101, LOC103837119, LOC103837150, LOC103837164, LOC103837204, LOC103837233, LOC103837243, LOC103837245, LOC103837248, LOC103837249, LOC103837259, LOC103837265, LOC103837287, LOC103837289, LOC103837399, LOC103837413, LOC103837451, LOC103837520, LOC103837551, LOC103837578, LOC103837612, LOC103837625, LOC103837631,
LOC103837653, LOC103837686, LOC103837704, LOC103837705, LOC103837711, LOC103837715, LOC103837717, LOC103837726, LOC103837800, LOC103837805, LOC103837834, LOC103837874, LOC103837875, LOC103837876, LOC103837883, LOC103837898, LOC103837900, LOC103837925, LOC103837962, LOC103837977, LOC103838009, LOC103838017, LOC103838022, LOC103838025, LOC103838035,
LOC103838057, LOC103838105, LOC103838124, LOC103838129, LOC103838147, LOC103838148, LOC103838157, LOC103838168, LOC103838174, LOC103838243, LOC103838249, LOC103838250, LOC103838258, LOC103838293, LOC103838294, LOC103838295, LOC103838303, LOC103838304, LOC103838323, LOC103838344, LOC103838345, LOC103838376, LOC103838381, LOC103838414, LOC103838426,
LOC103838438, LOC103838452, LOC103838506, LOC103838581, LOC103838624, LOC103838640, LOC103838641, LOC103838658, LOC103838661, LOC103838701, LOC103838707, LOC103838730, LOC103838749, LOC103838838, LOC103838857, LOC103838868, LOC103838909, LOC103838917, LOC103838920, LOC103838928, LOC103838951, LOC103838981, LOC103838982, LOC103838985, LOC103838988,
LOC103838993, LOC103839009, LOC103839014, LOC103839029, LOC103839033, LOC103839054, LOC103839080, LOC103839094, LOC103839147, LOC103839178, LOC103839179, LOC103839180, LOC103839219, LOC103839226, LOC103839272, LOC103839295, LOC103839320, LOC103839322, LOC103839334, LOC103839353, LOC103839357, LOC103839368, LOC103839385, LOC103839396, LOC103839426,
LOC103839460, LOC103839489, LOC103839511, LOC103839538, LOC103839578, LOC103839582, LOC103839596, LOC103839618, LOC103839624, LOC103839628, LOC103839658, LOC103839675, LOC103839692, LOC103839701, LOC103839708, LOC103839783, LOC103839786, LOC103839809, LOC103839821, LOC103839863, LOC103839884, LOC103839906, LOC103839907, LOC103839923, LOC103839933,
LOC103839952, LOC103839955, LOC103839969, LOC103839998, LOC103840005, LOC103840062, LOC103840134, LOC103840219, LOC103840243, LOC103840258, LOC103840261, LOC103840268, LOC103840287, LOC103840290, LOC103840354, LOC103840355, LOC103840382, LOC103840397, LOC103840403, LOC103840415, LOC103840435, LOC103840454, LOC103840591, LOC103840643, LOC103840660,
LOC103840663, LOC103840687, LOC103840691, LOC103840700, LOC103840779, LOC103840785, LOC103840804, LOC103840812, LOC103840823, LOC103840826, LOC103840832, LOC103840839, LOC103840930, LOC103840952, LOC103840962, LOC103841000, LOC103841034, LOC103841044, LOC103841089, LOC103841142, LOC103841172, LOC103841173, LOC103841183, LOC103841223, LOC103841224,
LOC103841228, LOC103841282, LOC103841301, LOC103841317, LOC103841332, LOC103841337, LOC103841435, LOC103841442, LOC103841446, LOC103841477, LOC103841488, LOC103841516, LOC103841522, LOC103841546, LOC103841561, LOC103841577, LOC103841581, LOC103841594, LOC103841597, LOC103841599, LOC103841649, LOC103841656, LOC103841692, LOC103841704, LOC103841720,
LOC103841734, LOC103841736, LOC103841765, LOC103841771, LOC103841796, LOC103841810, LOC103841829, LOC103841843, LOC103841897, LOC103841903, LOC103841907, LOC103841918, LOC103841922, LOC103841956, LOC103842009, LOC103842015, LOC103842070, LOC103842086, LOC103842120, LOC103842138, LOC103842142, LOC103842143, LOC103842173, LOC103842186, LOC103842193,
LOC103842198, LOC103842202, LOC103842259, LOC103842275, LOC103842284, LOC103842299, LOC103842307, LOC103842308, LOC103842370, LOC103842373, LOC103842377, LOC103842386, LOC103842406, LOC103842413, LOC103842423, LOC103842459, LOC103842468, LOC103842517, LOC103842549, LOC103842569, LOC103842575, LOC103842589, LOC103842591, LOC103842613, LOC103842646,
LOC103842675, LOC103842678, LOC103842725, LOC103842768, LOC103842790, LOC103842821, LOC103842826, LOC103842846, LOC103842876, LOC103842893, LOC103842900, LOC103842905, LOC103842909, LOC103842921, LOC103842933, LOC103842954, LOC103842973, LOC103842990, LOC103842991, LOC103843054, LOC103843060, LOC103843080, LOC103843136, LOC103843201, LOC103843207,
LOC103843216, LOC103843229, LOC103843254, LOC103843270, LOC103843278, LOC103843315, LOC103843324, LOC103843365, LOC103843384, LOC103843394, LOC103843478, LOC103843539, LOC103843556, LOC103843567, LOC103843569, LOC103843620, LOC103843628, LOC103843651, LOC103843687, LOC103843712, LOC103843776, LOC103843802, LOC103843848, LOC103843859, LOC103843865,
LOC103843869, LOC103843883, LOC103843964, LOC103844002, LOC103844020, LOC103844034, LOC103844036, LOC103844061, LOC103844094, LOC103844098, LOC103844120, LOC103844202, LOC103844261, LOC103844274, LOC103844298, LOC103844341, LOC103844346, LOC103844356, LOC103844396, LOC103844419, LOC103844451, LOC103844506, LOC103844548, LOC103844582, LOC103844600,
LOC103844608, LOC103844641, LOC103844645, LOC103844682, LOC103844684, LOC103844753, LOC103844798, LOC103844802, LOC103844828, LOC103844854, LOC103844865, LOC103844872, LOC103844877, LOC103844898, LOC103844914, LOC103845005, LOC103845011, LOC103845012, LOC103845034, LOC103845037, LOC103845105, LOC103845122, LOC103845128, LOC103845129, LOC103845138,
LOC103845142, LOC103845150, LOC103845154, LOC103845159, LOC103845190, LOC103845196, LOC103845219, LOC103845245, LOC103845249, LOC103845251, LOC103845255, LOC103845281, LOC103845400, LOC103845403, LOC103845452, LOC103845481, LOC103845541, LOC103845588, LOC103845604, LOC103845648, LOC103845662, LOC103845667, LOC103845674, LOC103845692, LOC103845703,
LOC103845717, LOC103845724, LOC103845742, LOC103845755, LOC103845775, LOC103845781, LOC103845806, LOC103845808, LOC103845810, LOC103845843, LOC103845866, LOC103845892, LOC103845915, LOC103845923, LOC103845931, LOC103845944, LOC103845966, LOC103845980, LOC103845987, LOC103846012, LOC103846029, LOC103846039, LOC103846066, LOC103846163, LOC103846170,
LOC103846190, LOC103846200, LOC103846231, LOC103846243, LOC103846252, LOC103846290, LOC103846319, LOC103846332, LOC103846363, LOC103846395, LOC103846436, LOC103846489, LOC103846494, LOC103846510, LOC103846522, LOC103846541, LOC103846557, LOC103846652, LOC103846655, LOC103846732, LOC103846749, LOC103846928, LOC103846944, LOC103846945, LOC103847044,
LOC103847057, LOC103847061, LOC103847080, LOC103847116, LOC103847174, LOC103847202, LOC103847226, LOC103847237, LOC103847239, LOC103847266, LOC103847350, LOC103847406, LOC103847448, LOC103847460, LOC103847461, LOC103847485, LOC103847486, LOC103847600, LOC103847644, LOC103847665, LOC103847702, LOC103847727, LOC103847757, LOC103847806, LOC103847839,
LOC103847845, LOC103847855, LOC103847865, LOC103847868, LOC103847898, LOC103847900, LOC103847916, LOC103847918, LOC103847929, LOC103847941, LOC103847975, LOC103847977, LOC103847994, LOC103848017, LOC103848026, LOC103848028, LOC103848042, LOC103848151, LOC103848153, LOC103848173, LOC103848197, LOC103848200, LOC103848210, LOC103848217, LOC103848256,
LOC103848340, LOC103848346, LOC103848360, LOC103848453, LOC103848468, LOC103848482, LOC103848485, LOC103848521, LOC103848562, LOC103848571, LOC103848604, LOC103848605, LOC103848676, LOC103848686, LOC103848723, LOC103848760, LOC103848765, LOC103848806, LOC103848827, LOC103848829, LOC103848839, LOC103848843, LOC103848850, LOC103848945, LOC103848954,
LOC103849013, LOC103849078, LOC103849101, LOC103849143, LOC103849144, LOC103849163, LOC103849165, LOC103849168, LOC103849185, LOC103849201, LOC103849208, LOC103849254, LOC103849261, LOC103849301, LOC103849342, LOC103849371, LOC103849411, LOC103849477, LOC103849485, LOC103849496, LOC103849505, LOC103849539, LOC103849556, LOC103849582, LOC103849626,
LOC103849664, LOC103849674, LOC103849688, LOC103849701, LOC103849723, LOC103849730, LOC103849757, LOC103849802, LOC103849815, LOC103849836, LOC103849876, LOC103849915, LOC103850000, LOC103850097, LOC103850116, LOC103850120, LOC103850130, LOC103850168, LOC103850191, LOC103850194, LOC103850265, LOC103850316, LOC103850345, LOC103850353, LOC103850356,
LOC103850441, LOC103850497, LOC103850498, LOC103850501, LOC103850533, LOC103850550, LOC103850567, LOC103850582, LOC103850597, LOC103850634, LOC103850644, LOC103850654, LOC103850692, LOC103850699, LOC103850731, LOC103850741, LOC103850779, LOC103850806, LOC103850814, LOC103850820, LOC103850829, LOC103850869, LOC103850874, LOC103850881, LOC103850882,
LOC103850901, LOC103850923, LOC103850947, LOC103850992, LOC103850995, LOC103851087, LOC103851094, LOC103851119, LOC103851120, LOC103851164, LOC103851174, LOC103851197, LOC103851204, LOC103851222, LOC103851251, LOC103851289, LOC103851307, LOC103851329, LOC103851391, LOC103851394, LOC103851402, LOC103851440, LOC103851455, LOC103851469, LOC103851504,
LOC103851520, LOC103851580, LOC103851589, LOC103851636, LOC103851657, LOC103851713, LOC103851745, LOC103851800, LOC103851817, LOC103851839, LOC103851859, LOC103851879, LOC103851961, LOC103851969, LOC103851979, LOC103851994, LOC103852004, LOC103852039, LOC103852091, LOC103852110, LOC103852125, LOC103852126, LOC103852141, LOC103852144, LOC103852217,
LOC103852227, LOC103852235, LOC103852284, LOC103852306, LOC103852321, LOC103852333, LOC103852334, LOC103852336, LOC103852350, LOC103852380, LOC103852420, LOC103852425, LOC103852447, LOC103852451, LOC103852461, LOC103852474, LOC103852489, LOC103852515, LOC103852541, LOC103852589, LOC103852608, LOC103852617, LOC103852623, LOC103852626, LOC103852629,
LOC103852660, LOC103852672, LOC103852681, LOC103852702, LOC103852721, LOC103852731, LOC103852735, LOC103852740, LOC103852751, LOC103852764, LOC103852807, LOC103852811, LOC103852836, LOC103852840, LOC103852849, LOC103852877, LOC103852885, LOC103852888, LOC103852930, LOC103852951, LOC103852969, LOC103852986, LOC103853030, LOC103853056, LOC103853108
